Molybdopterin biosynthesis in Desulfuribacillus stibiiarsenatis

Class: Cofactor biosynthesis. Proteins placed by automatic annotation (unreviewed entries).

Member: molybdopterin molybdotransferase (EC 2.10.1.1). Genes: BHU72_07610 (A0A1E5L3N9), BHU72_06320 (A0A1E5L580), BHU72_06325 (A0A1E5L5B1), BHU72_06295 (A0A1E5L5D3)
  adenylyl-molybdopterin + molybdate = Mo-molybdopterin + AMP + H(+) [RHEA:35047]
Member: GTP 3',8-cyclase (EC 4.1.99.22). Genes: moaA (BHU72_06340, A0A1E5L530)
  GTP + AH2 + S-adenosyl-L-methionine = (8S)-3',8-cyclo-7,8-dihydroguanosine 5'-triphosphate + 5'-deoxyadenosine + L-methionine + A + H(+) [RHEA:49576]
Member: cyclic pyranopterin monophosphate synthase (EC 4.6.1.17). Genes: moaC (BHU72_06335, A0A1E5L535)
  (8S)-3',8-cyclo-7,8-dihydroguanosine 5'-triphosphate = cyclic pyranopterin phosphate + diphosphate [RHEA:49580]
Other members. Genes: BHU72_06330 (A0A1E5L5H2)
